# Protein homeostasis > ubiquitin-proteasome system > ubiquitin-fold protein conjugation > Cullin-based ubiquitylation complexes > CUL4-DDB1 E3 ubiquitin ligase complexes > COP10-DET1 module > regulator component DET1

Organism: Magnolia biondii
Source: MapMan bin assignment (PLAZA 5.0)

Genes assigned to this bin (1):
- MBI11_g43687_MAGBIO

Identifier: 19.2.2.8.3.3.2
Parent bin: Protein homeostasis > ubiquitin-proteasome system > ubiquitin-fold protein conjugation > Cullin-based ubiquitylation complexes > CUL4-DDB1 E3 ubiquitin ligase complexes > COP10-DET1 module
